Amino acid metabolism > degradation > arginine > urease accessory protein activities > urease accessory protein (ureD)
Calamus simplicifolius, MapMan bin assignment (PLAZA 5.0)

Identifier: 4.2.1.3.1
Parent bin: Amino acid metabolism > degradation > arginine > urease accessory protein activities

Genes assigned to this bin (1):
- CALSI_Maker00011089
